L-histidine degradation into L-glutamate in Mucilaginibacter auburnensis

Class: Amino-acid degradation. Proteins placed by automatic annotation (unreviewed entries).

Other members. Genes: CLV57_0997 (A0A2H9VT62)
